One subsystem of AGORA2 Lactobacillus kalixensis DSM 16043, a genome-scale metabolic model of Lactobacillus kalixensis DSM 16043, version 2.01: 5 reactions and 5 genes.
Reactions are grouped by the subsystem they have in other AGORA2 strains.

- CoA + H+ + Hydroxymethylglutaryl-CoA <=> Acetoacetyl-CoA + Acetyl-CoA + H2O in the cytoplasm. Hydroxymethylglutaryl CoA synthase (EC 2.3.3.10), encoded by FC46_RS02130.
- ATP + (R)-mevalonate => (R)-5-phosphonatomevalonate(3-) + ADP + H+ in the cytoplasm. Mevalonate Kinase (ATP) Cytosol, encoded by FC46_RS03915.
- (R)-5-phosphonatomevalonate(3-) + ATP => (R)-5-Diphosphomevalonate + ADP in the cytoplasm. Phosphomevalonate Kinase, Cytosol, encoded by FC46_RS03905.
- (R)-5-Diphosphomevalonate + ATP => ADP + CO2 + Isopentenyl diphosphate + phosphate in the cytoplasm. Diphosphomevalonate Decarboxylase, Cytosol, encoded by FC46_RS03910.
- Isopentenyl diphosphate <=> Dimethylallyl diphosphate in the cytoplasm. Isopentenyl-Diphosphate D-Isomerase (EC 5.3.3.2), encoded by FC46_RS03900.

Genes: FC46_RS03910, FC46_RS02130, FC46_RS03900, FC46_RS03915, FC46_RS03905

Subsystem: Squalene and cholesterol synthesis